# Ubiquinone and other terpenoid-quinone biosynthesis - Sutterella megalosphaeroides
KEGG pathway sutt00130
Organism: Sutterella megalosphaeroides (Prokaryotes > Bacteria > Betaproteobacteria > Sutterella)
Genes are placed on KEGG's reference pathway by orthology. The organism may not use every step.
Only part of this genome's gene assignments is listed here.
Class: Metabolism > Metabolism of cofactors and vitamins

Ubiquinone (UQ), also called coenzyme Q, and plastoquinone (PQ) are electron carriers in oxidative phosphorylation and photosynthesis, respectively. The quinoid nucleus of ubiquinone is derived from the shikimate pathway; 4-hydroxybenzoate is directly formed from chorismate in bacteria, while it can be formed from either chorismate or tyrosine in yeast. The following biosynthesis of terpenoid moiety involves reactions of prenylation, decarboxylation, and three hydroxylations alternating with three methylations. The order of these reactions are somewhat different between bacteria and yeast. Phylloquinone (vitamin K1), menaquinone (vitamin K2), and tocopherol (vitamin E) are fat-soluble vitamins. Phylloquinone is a compound present in all photosynthetic plants serving as a cofactor for photosystem I-mediated electron transport. Menaquinone is an obligatory component of the electron-transfer pathway in bacteria.

Reactions
- 2-Succinylbenzoate => 2-Succinylbenzoyl-CoA. ATP + 2-Succinylbenzoate + CoA <=> AMP + Diphosphate + 2-Succinylbenzoyl-CoA (R04030, EC 6.2.1.26). Catalysed by o-succinylbenzoate---CoA ligase: menE (SUTMEG_07230).
- 2-Succinylbenzoyl-CoA <=> 1,4-Dihydroxy-2-naphthoyl-CoA. 2-Succinylbenzoyl-CoA <=> 1,4-Dihydroxy-2-naphthoyl-CoA + H2O (R07263, EC 4.1.3.36). Catalysed by naphthoate synthase: menB (SUTMEG_07220).
- 2-Methoxy-6-all-trans-polyprenyl-1,4-benzoquinol => 5-Methoxy-2-methyl-3-(all-trans-polyprenyl)benzene-1,4-diol. S-Adenosyl-L-methionine + 2-Methoxy-6-all-trans-polyprenyl-1,4-benzoquinol <=> S-Adenosyl-L-homocysteine + 5-Methoxy-2-methyl-3-(all-trans-polyprenyl)benzene-1,4-diol (R09737, EC 2.1.1.201). Catalysed by demethylmenaquinone methyltransferase / 2-methoxy-6-polyprenyl-1,4-benzoquinol methylase: ubiE (SUTMEG_02280).
- 1,4-Dihydroxy-2-naphthoate + all-trans-Polyprenyl diphosphate => Demethylmenaquinol. all-trans-Polyprenyl diphosphate + 1,4-Dihydroxy-2-naphthoate <=> Demethylmenaquinol + Diphosphate + CO2 (R10757, EC 2.5.1.74). Catalysed by 1,4-dihydroxy-2-naphthoate polyprenyltransferase: menA (SUTMEG_01950).
- Demethylmenaquinol => Menaquinol. Demethylmenaquinol + S-Adenosyl-L-methionine <=> Menaquinol + S-Adenosyl-L-homocysteine (R09736, EC 2.1.1.163). Catalysed by demethylmenaquinone methyltransferase / 2-methoxy-6-polyprenyl-1,4-benzoquinol methylase: ubiE.
- Phylloquinone => Phylloquinol. Phylloquinone + NADH + H+ <=> Phylloquinol + NAD+ (R03816, EC 1.6.5.2). Catalysed by NAD(P)H dehydrogenase (quinone): SUTMEG_15040.
- Menaquinone => Menaquinol. Menaquinone + H+ + NADH <=> Menaquinol + NAD+ (R02964, EC 1.6.5.2). Catalysed by NAD(P)H dehydrogenase (quinone): SUTMEG_15040.
- 4-Hydroxybenzoyl-CoA => 4-Hydroxybenzoate. 4-Hydroxybenzoyl-CoA + H2O <=> 4-Hydroxybenzoate + CoA (R01301, EC 3.1.2.23). Catalysed by 4-hydroxybenzoyl-CoA thioesterase: SUTMEG_20550.
- 2-Polyprenyl-6-methoxy-1,4-benzoquinone + S-Adenosyl-L-methionine <=> 2-Polyprenyl-3-methyl-6-methoxy-1,4-benzoquinone + S-Adenosyl-L-homocysteine (R08774). Catalysed by demethylmenaquinone methyltransferase / 2-methoxy-6-polyprenyl-1,4-benzoquinol methylase: ubiE.
